Clusters of the STRING functional association network
Organism: Marispirochaeta aestuarii
Each line gives the genes, then the name.

ORC37926.1 (Hypothetical protein); ORC37927.1 (Hypothetical protein); ORC34095.1 (Hypothetical protein); ORC34096.1 (Hypothetical protein); ORC34097.1 (Hypothetical protein) -> Mixed, incl. Pirin, and Sodium Bile acid symporter family
ORC38466.1 (Hypothetical protein); ORC38467.1 (Hypothetical protein); ORC38380.1 (Hypothetical protein); ORC34106.1 (Hypothetical protein); ORC34174.1 (EamA family transporter) -> Mixed, incl. Pirin, and EamA domain
ORC34676.1 (Hypothetical protein); ORC34677.1 (Hypothetical protein); ORC34678.1 (Hypothetical protein); ORC34681.1 (Hypothetical protein); ORC32750.1 (Hypothetical protein); ORC32751.1 (Hypothetical protein) -> Mixed, incl. DnaJ domain, and TPR repeat
ORC36634.1 (5'-methylthioadenosine/S-adenosylhomocysteine nucleosidase); ORC36336.1 (Adenosine deaminase); ORC34604.1 (Adenosine deaminase); ade (Adenine deaminase); ORC31780.1 (Purine-nucleoside phosphorylase) -> Amino acid salvage, and Adenosine deaminase
ORC36898.1 (Hypothetical protein); ORC36900.1 (Hypothetical protein); ORC36901.1 (Hypothetical protein); ORC36661.1 (Hypothetical protein); ORC36338.1 (Hypothetical protein); ORC36352.1 (Hydrolase); ORC35336.1 (Hypothetical protein); crcB (Chromosome condensation protein CrcB); rex-2 (Redox-sensing transcriptional repressor Rex); ORC35343.1 (Hypothetical protein); ORC32845.1 (Hypothetical protein); ORC32846.1 (Hypothetical protein); ORC30690.1 (Hypothetical protein); ORC30691.1 (RNA-binding transcriptional accessory protein); ORC30692.1 (Hypothetical protein); ORC29274.1 (Hypothetical protein) -> Mostly uncharacterized, incl. Divergent PAP2 family, and Peptidase M16, C-terminal
ORC36898.1 (Hypothetical protein); ORC36900.1 (Hypothetical protein); ORC36901.1 (Hypothetical protein); ORC36661.1 (Hypothetical protein); ORC36338.1 (Hypothetical protein); ORC35336.1 (Hypothetical protein); crcB (Chromosome condensation protein CrcB); rex-2 (Redox-sensing transcriptional repressor Rex); ORC35343.1 (Hypothetical protein); ORC32845.1 (Hypothetical protein); ORC32846.1 (Hypothetical protein) -> Mostly uncharacterized, incl. Divergent PAP2 family, and FemABX peptidyl transferase
ORC36661.1 (Hypothetical protein); ORC36338.1 (Hypothetical protein); ORC35336.1 (Hypothetical protein); crcB (Chromosome condensation protein CrcB); rex-2 (Redox-sensing transcriptional repressor Rex); ORC35343.1 (Hypothetical protein) -> Mixed, incl. Divergent PAP2 family, and FemABX peptidyl transferase
ORC36898.1 (Hypothetical protein); ORC36900.1 (Hypothetical protein); ORC36901.1 (Hypothetical protein); ORC32845.1 (Hypothetical protein); ORC32846.1 (Hypothetical protein) -> Mixed, incl. Adaptive Immune System, and Light-harvesting complex
ORC36352.1 (Hydrolase); ORC30690.1 (Hypothetical protein); ORC30691.1 (RNA-binding transcriptional accessory protein); ORC30692.1 (Hypothetical protein); ORC29274.1 (Hypothetical protein) -> Mixed, incl. Peptidase M16, C-terminal, and tRNA synthetases class II (D, K and N)
ORC37365.1 (Hypothetical protein); ORC37366.1 (Hypothetical protein); ORC37367.1 (Hypothetical protein); ORC35875.1 (Peptidylprolyl isomerase); ORC35876.1 (Hypothetical protein); ORC35877.1 (Hypothetical protein) -> Mixed, incl. Phosphoglycerate mutase family, and SinI-like, DNA-binding domain
xseB (Exodeoxyribonuclease VII small subunit); xseA (Exodeoxyribonuclease VII large subunit); ORC36570.1 (Hypothetical protein); ORC36571.1 (Hypothetical protein); ORC36572.1 (Hypothetical protein) -> Mixed, incl. Exodeoxyribonuclease VII complex
ORC38189.1 (Hypothetical protein); ORC38339.1 (Metal-dependent hydrolase); ORC38340.1 (Restriction endonuclease subunit R); ORC38341.1 (Hypothetical protein); ORC38342.1 (Hypothetical protein); ORC38343.1 (Hypothetical protein); ORC38344.1 (Hypothetical protein); ORC38345.1 (Type I restriction endonuclease subunit M); ORC38347.1 (Hypothetical protein); ORC38348.1 (Hypothetical protein); ORC38349.1 (Hypothetical protein); ORC38350.1 (Hypothetical protein); ORC35700.1 (Hypothetical protein); ORC35701.1 (Hypothetical protein); ORC35702.1 (Hypothetical protein); ORC35703.1 (Hypothetical protein); ORC35704.1 (Hypothetical protein); ORC35706.1 (Hypothetical protein); ORC35707.1 (Hypothetical protein); ORC35708.1 (Type I restriction-modification system subunit M); ORC35709.1 (Cell filamentation protein Fic); ORC35710.1 (DNA-binding protein); ORC35711.1 (Restriction endonuclease subunit S); ORC35714.1 (DEAD/DEAH box helicase); ORC32613.1 (Hypothetical protein); ORC32614.1 (DEAD/DEAH box helicase); ORC32615.1 (Hypothetical protein); ORC32616.1 (Hypothetical protein); ORC32617.1 (Hypothetical protein); ORC32618.1 (DNA-binding protein); ORC32619.1 (Killer suppression protein); ORC32620.1 (DNA methyltransferase); ORC32621.1 (Hypothetical protein); ORC32622.1 (DNA methylase); ORC32623.1 (Hypothetical protein); ORC32625.1 (Hypothetical protein); ORC32626.1 (Hypothetical protein); ORC32627.1 (Hypothetical protein); ORC32629.1 (Hypothetical protein); ORC32630.1 (Hypothetical protein) -> Mixed, incl. DNA modification, and YgjP-like, metallopeptidase domain
ORC38189.1 (Hypothetical protein); ORC38339.1 (Metal-dependent hydrolase); ORC38340.1 (Restriction endonuclease subunit R); ORC38341.1 (Hypothetical protein); ORC38342.1 (Hypothetical protein); ORC38343.1 (Hypothetical protein); ORC38344.1 (Hypothetical protein); ORC38345.1 (Type I restriction endonuclease subunit M); ORC38347.1 (Hypothetical protein); ORC38348.1 (Hypothetical protein); ORC38349.1 (Hypothetical protein); ORC38350.1 (Hypothetical protein); ORC35714.1 (DEAD/DEAH box helicase); ORC32613.1 (Hypothetical protein); ORC32614.1 (DEAD/DEAH box helicase); ORC32615.1 (Hypothetical protein); ORC32616.1 (Hypothetical protein); ORC32617.1 (Hypothetical protein); ORC32618.1 (DNA-binding protein); ORC32619.1 (Killer suppression protein); ORC32620.1 (DNA methyltransferase); ORC32621.1 (Hypothetical protein); ORC32622.1 (DNA methylase); ORC32623.1 (Hypothetical protein); ORC32625.1 (Hypothetical protein); ORC32626.1 (Hypothetical protein); ORC32627.1 (Hypothetical protein); ORC32629.1 (Hypothetical protein); ORC32630.1 (Hypothetical protein) -> Mixed, incl. DNA modification, and YgjP-like, metallopeptidase domain
ORC35714.1 (DEAD/DEAH box helicase); ORC32613.1 (Hypothetical protein); ORC32614.1 (DEAD/DEAH box helicase); ORC32615.1 (Hypothetical protein); ORC32616.1 (Hypothetical protein); ORC32617.1 (Hypothetical protein); ORC32618.1 (DNA-binding protein); ORC32619.1 (Killer suppression protein); ORC32620.1 (DNA methyltransferase); ORC32621.1 (Hypothetical protein); ORC32622.1 (DNA methylase); ORC32623.1 (Hypothetical protein); ORC32625.1 (Hypothetical protein); ORC32626.1 (Hypothetical protein); ORC32627.1 (Hypothetical protein); ORC32629.1 (Hypothetical protein); ORC32630.1 (Hypothetical protein) -> Mixed, incl. DNA modification, and Toxin-antitoxin system, RelE/ParE toxin domain superfamily
ORC35714.1 (DEAD/DEAH box helicase); ORC32613.1 (Hypothetical protein); ORC32614.1 (DEAD/DEAH box helicase); ORC32615.1 (Hypothetical protein); ORC32616.1 (Hypothetical protein); ORC32617.1 (Hypothetical protein); ORC32618.1 (DNA-binding protein); ORC32619.1 (Killer suppression protein); ORC32620.1 (DNA methyltransferase); ORC32621.1 (Hypothetical protein); ORC32622.1 (DNA methylase) -> DNA modification, and Toxin-antitoxin system, RelE/ParE toxin domain superfamily
ORC35714.1 (DEAD/DEAH box helicase); ORC32614.1 (DEAD/DEAH box helicase); ORC32615.1 (Hypothetical protein); ORC32620.1 (DNA methyltransferase); ORC32621.1 (Hypothetical protein); ORC32622.1 (DNA methylase) -> DNA methylase, adenine-specific, and SWI2/SNF2 ATPase
ORC38189.1 (Hypothetical protein); ORC38339.1 (Metal-dependent hydrolase); ORC38340.1 (Restriction endonuclease subunit R); ORC38341.1 (Hypothetical protein); ORC38342.1 (Hypothetical protein); ORC38343.1 (Hypothetical protein); ORC38344.1 (Hypothetical protein); ORC38345.1 (Type I restriction endonuclease subunit M); ORC38347.1 (Hypothetical protein); ORC38348.1 (Hypothetical protein); ORC38349.1 (Hypothetical protein); ORC38350.1 (Hypothetical protein) -> Mixed, incl. YgjP-like, metallopeptidase domain, and DNA restriction-modification system
ORC38339.1 (Metal-dependent hydrolase); ORC38340.1 (Restriction endonuclease subunit R); ORC38341.1 (Hypothetical protein); ORC38344.1 (Hypothetical protein); ORC38345.1 (Type I restriction endonuclease subunit M) -> DNA restriction-modification system, and YgjP-like, metallopeptidase domain
ORC35700.1 (Hypothetical protein); ORC35701.1 (Hypothetical protein); ORC35702.1 (Hypothetical protein); ORC35703.1 (Hypothetical protein); ORC35704.1 (Hypothetical protein); ORC35706.1 (Hypothetical protein); ORC35707.1 (Hypothetical protein); ORC35708.1 (Type I restriction-modification system subunit M); ORC35709.1 (Cell filamentation protein Fic); ORC35710.1 (DNA-binding protein); ORC35711.1 (Restriction endonuclease subunit S) -> Mostly uncharacterized, incl. Molybdopterin molybdotransferase activity, and Phosphatidic acid phosphatase type 2/haloperoxidase superfamily
ORC35706.1 (Hypothetical protein); ORC35707.1 (Hypothetical protein); ORC35708.1 (Type I restriction-modification system subunit M); ORC35709.1 (Cell filamentation protein Fic); ORC35710.1 (DNA-binding protein); ORC35711.1 (Restriction endonuclease subunit S) -> Mixed, incl. HsdM N-terminal domain, and Type I restriction modification DNA specificity domain
ORC35700.1 (Hypothetical protein); ORC35701.1 (Hypothetical protein); ORC35702.1 (Hypothetical protein); ORC35703.1 (Hypothetical protein); ORC35704.1 (Hypothetical protein) -> Mixed, incl. Molybdopterin molybdotransferase activity, and Phosphatidic acid phosphatase type 2/haloperoxidase superfamily
ORC38181.1 (Transporter); ORC37384.1 (AAA+ family ATPase); ORC37385.1 (Hypothetical protein); ORC37386.1 (RNA helicase); ORC37387.1 (Hypothetical protein); ORC37388.1 (Hypothetical protein); ORC37389.1 (Hypothetical protein); ORC37398.1 (Hypothetical protein); ORC37399.1 (Hypothetical protein); ORC37400.1 (Hypothetical protein); ORC37401.1 (Hypothetical protein); ORC35975.1 (Restriction endonuclease subunit R); ORC35976.1 (Site-specific DNA-methyltransferase); ORC35977.1 (CGGC domain-containing protein); ORC33984.1 (Hypothetical protein); ORC33985.1 (DNA methylase); ORC33986.1 (Hypothetical protein); ORC33987.1 (Hypothetical protein); ORC33988.1 (Hypothetical protein); ORC33989.1 (Hypothetical protein); ORC33990.1 (Hypothetical protein); ORC33991.1 (Hypothetical protein); ORC33875.1 (DNA-directed RNA polymerase subunit omega); ORC33918.1 (Hypothetical protein); ORC33919.1 (DNA helicase); ORC31885.1 (Histidine triad (HIT) protein); ORC31886.1 (Hypothetical protein); ORC31888.1 (Hypothetical protein); ORC31779.1 (Hypothetical protein) -> Mixed, incl. Helicase/UvrB, N-terminal, and Protein of unknown function DUF499
ORC37384.1 (AAA+ family ATPase); ORC37385.1 (Hypothetical protein); ORC37386.1 (RNA helicase); ORC37387.1 (Hypothetical protein); ORC37388.1 (Hypothetical protein); ORC37389.1 (Hypothetical protein); ORC33984.1 (Hypothetical protein); ORC33985.1 (DNA methylase); ORC33986.1 (Hypothetical protein); ORC33987.1 (Hypothetical protein); ORC33988.1 (Hypothetical protein); ORC33989.1 (Hypothetical protein); ORC33990.1 (Hypothetical protein) -> Mixed, incl. Protein of unknown function DUF499, and Domain of unknown function DUF1156
ORC33984.1 (Hypothetical protein); ORC33985.1 (DNA methylase); ORC33986.1 (Hypothetical protein); ORC33987.1 (Hypothetical protein); ORC33988.1 (Hypothetical protein) -> Mixed, incl. Chromatin remodeling, and Protein of unknown function DUF499
ORC37384.1 (AAA+ family ATPase); ORC37385.1 (Hypothetical protein); ORC37386.1 (RNA helicase); ORC37387.1 (Hypothetical protein); ORC37388.1 (Hypothetical protein) -> Mixed, incl. Protein of unknown function DUF499, and Domain of unknown function DUF1156
ORC37398.1 (Hypothetical protein); ORC37399.1 (Hypothetical protein); ORC37400.1 (Hypothetical protein); ORC37401.1 (Hypothetical protein); ORC33875.1 (DNA-directed RNA polymerase subunit omega); ORC33918.1 (Hypothetical protein); ORC33919.1 (DNA helicase); ORC31885.1 (Histidine triad (HIT) protein); ORC31886.1 (Hypothetical protein); ORC31888.1 (Hypothetical protein); ORC31779.1 (Hypothetical protein) -> Mixed, incl. Helicase/UvrB, N-terminal, and HIT-like superfamily
ORC37398.1 (Hypothetical protein); ORC37399.1 (Hypothetical protein); ORC37400.1 (Hypothetical protein); ORC37401.1 (Hypothetical protein); ORC33875.1 (DNA-directed RNA polymerase subunit omega); ORC31779.1 (Hypothetical protein) -> Mixed, incl. Helicase/UvrB, N-terminal, and DNA-binding transcription repressor activity
ORC38187.1 (Phosphoribosylpyrophosphate synthetase); ORC38432.1 (Transketolase); ORC38433.1 (Transketolase); ORC37976.1 (Transaldolase); ORC37711.1 (RpiB/LacA/LacB family sugar-phosphate isomerase); ORC37712.1 (Transketolase); ORC37713.1 (Transketolase); ORC37714.1 (Hypothetical protein); ORC37715.1 (Hypothetical protein); ORC37716.1 (Hypothetical protein); ORC37734.1 (Transketolase); ORC37735.1 (1-deoxy-D-xylulose-5-phosphate synthase); ORC37803.1 (Hypothetical protein); pfkA (Diphosphate--fructose-6-phosphate 1-phosphotransferase); eno (Phosphopyruvate hydratase); pfkA-2 (6-phosphofructokinase); tpiA (Triose-phosphate isomerase); pgk (Phosphoglycerate kinase); ORC37337.1 (Type I glyceraldehyde-3-phosphate dehydrogenase); ORC37379.1 (Hypothetical protein); ORC37380.1 (Hypothetical protein); ORC36893.1 (Hypothetical protein); ORC36636.1 (Hypothetical protein); ORC36285.1 (Fructokinase); ORC36334.1 (Hypothetical protein); ORC35905.1 (Transketolase); ORC35916.1 (Hypothetical protein); ORC35964.1 (Transaldolase); ORC35967.1 (RpiB/LacA/LacB family sugar-phosphate isomerase); ORC35968.1 (Transketolase); ORC35969.1 (Transketolase); deoC (Deoxyribose-phosphate aldolase); ORC35753.1 (Transketolase); ORC35756.1 (Glucosamine-6-phosphate isomerase); ORC35450.1 (Hypothetical protein); ORC35053.1 (Mannose-6-phosphate isomerase, class I); pfp (Diphosphate--fructose-6-phosphate 1-phosphotransferase); ORC35091.1 (Hypothetical protein); ORC35120.1 (Hypothetical protein); ORC35130.1 (Phosphogluconate dehydrogenase (NADP(+)-dependent, decarboxylating)); ORC35198.1 (Transketolase); ORC35172.1 (Hypothetical protein); ORC35178.1 (Hypothetical protein); deoA (Pyrimidine-nucleoside phosphorylase); deoC-2 (Deoxyribose-phosphate aldolase); deoB (Phosphopentomutase); glmS (Glutamine--fructose-6-phosphate transaminase (isomerizing)); ORC34865.1 (Ribose-5-phosphate isomerase); ORC34208.1 (Fructose-1,6-bisphosphate aldolase, class II); zwf (Glucose-6-phosphate dehydrogenase); ORC34114.1 (Pyruvate kinase); ORC33893.1 (Ribulose-phosphate 3-epimerase); ORC32937.1 (Cytidine deaminase); ORC32859.1 (Phosphomannomutase); pgi (Glucose-6-phosphate isomerase); ORC30699.1 (Hypothetical protein) -> Pentose phosphate pathway, and Glycolytic process
ORC38187.1 (Phosphoribosylpyrophosphate synthetase); ORC38432.1 (Transketolase); ORC38433.1 (Transketolase); ORC37976.1 (Transaldolase); ORC37711.1 (RpiB/LacA/LacB family sugar-phosphate isomerase); ORC37712.1 (Transketolase); ORC37713.1 (Transketolase); ORC37714.1 (Hypothetical protein); ORC37715.1 (Hypothetical protein); ORC37716.1 (Hypothetical protein); ORC37734.1 (Transketolase); ORC37735.1 (1-deoxy-D-xylulose-5-phosphate synthase); eno (Phosphopyruvate hydratase); pfkA-2 (6-phosphofructokinase); tpiA (Triose-phosphate isomerase); pgk (Phosphoglycerate kinase); ORC37337.1 (Type I glyceraldehyde-3-phosphate dehydrogenase); ORC37379.1 (Hypothetical protein); ORC37380.1 (Hypothetical protein); ORC36636.1 (Hypothetical protein); ORC36334.1 (Hypothetical protein); ORC35905.1 (Transketolase); ORC35964.1 (Transaldolase); ORC35967.1 (RpiB/LacA/LacB family sugar-phosphate isomerase); ORC35968.1 (Transketolase); ORC35969.1 (Transketolase); deoC (Deoxyribose-phosphate aldolase); ORC35753.1 (Transketolase); pfp (Diphosphate--fructose-6-phosphate 1-phosphotransferase); ORC35091.1 (Hypothetical protein); ORC35130.1 (Phosphogluconate dehydrogenase (NADP(+)-dependent, decarboxylating)); ORC35198.1 (Transketolase); ORC35172.1 (Hypothetical protein); deoA (Pyrimidine-nucleoside phosphorylase); deoC-2 (Deoxyribose-phosphate aldolase); deoB (Phosphopentomutase); ORC34865.1 (Ribose-5-phosphate isomerase); ORC34208.1 (Fructose-1,6-bisphosphate aldolase, class II); zwf (Glucose-6-phosphate dehydrogenase); ORC34114.1 (Pyruvate kinase); ORC33893.1 (Ribulose-phosphate 3-epimerase); ORC32937.1 (Cytidine deaminase); ORC32859.1 (Phosphomannomutase); pgi (Glucose-6-phosphate isomerase) -> Pentose phosphate pathway, and Glycolysis
ORC37408.1 (Plasmid stabilization protein); vapC-2 (VapC toxin family PIN domain ribonuclease); ORC37402.1 (Addiction module antidote protein, HigA family); ORC36836.1 (Hypothetical protein); ORC36837.1 (Hypothetical protein); ORC36838.1 (Hypothetical protein); ORC36839.1 (Hypothetical protein); ORC36970.1 (ATPase); ORC37000.1 (Hypothetical protein); ORC37001.1 (Hypothetical protein); ORC37002.1 (Hypothetical protein); ORC34654.1 (Antitoxin); ORC34655.1 (Toxin); ORC34161.1 (Hypothetical protein); ORC34162.1 (Hypothetical protein); ORC34163.1 (DUF2191 domain-containing protein); ORC34164.1 (VapC toxin family PIN domain ribonuclease); ORC29885.1 (Hypothetical protein); ORC29886.1 (Hypothetical protein); ORC29887.1 (Hypothetical protein); ORC29888.1 (Hypothetical protein); ORC29889.1 (Hypothetical protein); ORC29589.1 (Putative addiction module antidote protein); ORC29590.1 (Hypothetical protein); ORC29591.1 (Hypothetical protein); ORC29592.1 (Hypothetical protein); ORC29593.1 (Hypothetical protein); B4O97_18980 (Hypothetical protein); ORC28818.1 (VapC toxin family PIN domain ribonuclease); ORC28819.1 (Hypothetical protein); ORC27218.1 (Antitoxin); ORC27219.1 (VapC toxin family PIN domain ribonuclease); ORC26781.1 (CopG family transcriptional regulator); ORC26782.1 (Hypothetical protein) -> Mixed, incl. PIN domain, and Ribonuclease toxin, BrnT, of type II toxin-antitoxin system
ORC37408.1 (Plasmid stabilization protein); vapC-2 (VapC toxin family PIN domain ribonuclease); ORC37000.1 (Hypothetical protein); ORC37001.1 (Hypothetical protein); ORC37002.1 (Hypothetical protein); ORC34161.1 (Hypothetical protein); ORC34162.1 (Hypothetical protein); ORC34163.1 (DUF2191 domain-containing protein); ORC34164.1 (VapC toxin family PIN domain ribonuclease); ORC29885.1 (Hypothetical protein); ORC29886.1 (Hypothetical protein); ORC29887.1 (Hypothetical protein); ORC29888.1 (Hypothetical protein); ORC29889.1 (Hypothetical protein); B4O97_18980 (Hypothetical protein); ORC28818.1 (VapC toxin family PIN domain ribonuclease); ORC28819.1 (Hypothetical protein); ORC27218.1 (Antitoxin); ORC27219.1 (VapC toxin family PIN domain ribonuclease) -> Mixed, incl. PIN domain, and Ribbon-helix-helix
ORC37408.1 (Plasmid stabilization protein); vapC-2 (VapC toxin family PIN domain ribonuclease); ORC37000.1 (Hypothetical protein); ORC37001.1 (Hypothetical protein); ORC37002.1 (Hypothetical protein); ORC34161.1 (Hypothetical protein); ORC34162.1 (Hypothetical protein); ORC34163.1 (DUF2191 domain-containing protein); ORC34164.1 (VapC toxin family PIN domain ribonuclease); B4O97_18980 (Hypothetical protein); ORC28818.1 (VapC toxin family PIN domain ribonuclease); ORC28819.1 (Hypothetical protein); ORC27218.1 (Antitoxin); ORC27219.1 (VapC toxin family PIN domain ribonuclease) -> Mixed, incl. PIN domain, and Arc-type ribbon-helix-helix
ORC38432.1 (Transketolase); ORC38433.1 (Transketolase); ORC37976.1 (Transaldolase); ORC37711.1 (RpiB/LacA/LacB family sugar-phosphate isomerase); ORC37712.1 (Transketolase); ORC37713.1 (Transketolase); ORC37714.1 (Hypothetical protein); ORC37715.1 (Hypothetical protein); ORC37716.1 (Hypothetical protein); ORC37734.1 (Transketolase); ORC37735.1 (1-deoxy-D-xylulose-5-phosphate synthase); eno (Phosphopyruvate hydratase); pfkA-2 (6-phosphofructokinase); tpiA (Triose-phosphate isomerase); pgk (Phosphoglycerate kinase); ORC37337.1 (Type I glyceraldehyde-3-phosphate dehydrogenase); ORC37379.1 (Hypothetical protein); ORC37380.1 (Hypothetical protein); ORC36334.1 (Hypothetical protein); ORC35905.1 (Transketolase); ORC35964.1 (Transaldolase); ORC35967.1 (RpiB/LacA/LacB family sugar-phosphate isomerase); ORC35968.1 (Transketolase); ORC35969.1 (Transketolase); ORC35753.1 (Transketolase); pfp (Diphosphate--fructose-6-phosphate 1-phosphotransferase); ORC35130.1 (Phosphogluconate dehydrogenase (NADP(+)-dependent, decarboxylating)); ORC35198.1 (Transketolase); ORC35172.1 (Hypothetical protein); ORC34865.1 (Ribose-5-phosphate isomerase); ORC34208.1 (Fructose-1,6-bisphosphate aldolase, class II); zwf (Glucose-6-phosphate dehydrogenase); ORC34114.1 (Pyruvate kinase); ORC33893.1 (Ribulose-phosphate 3-epimerase); pgi (Glucose-6-phosphate isomerase) -> Pentose phosphate pathway, and Glycolysis
ORC37408.1 (Plasmid stabilization protein); vapC-2 (VapC toxin family PIN domain ribonuclease); B4O97_18980 (Hypothetical protein); ORC28818.1 (VapC toxin family PIN domain ribonuclease); ORC28819.1 (Hypothetical protein); ORC27218.1 (Antitoxin); ORC27219.1 (VapC toxin family PIN domain ribonuclease) -> PIN domain, and Arc-type ribbon-helix-helix
ORC38432.1 (Transketolase); ORC38433.1 (Transketolase); ORC37734.1 (Transketolase); ORC37735.1 (1-deoxy-D-xylulose-5-phosphate synthase); eno (Phosphopyruvate hydratase); pfkA-2 (6-phosphofructokinase); tpiA (Triose-phosphate isomerase); pgk (Phosphoglycerate kinase); ORC37337.1 (Type I glyceraldehyde-3-phosphate dehydrogenase); ORC37379.1 (Hypothetical protein); ORC37380.1 (Hypothetical protein); ORC36334.1 (Hypothetical protein); ORC35905.1 (Transketolase); ORC35964.1 (Transaldolase); ORC35967.1 (RpiB/LacA/LacB family sugar-phosphate isomerase); ORC35968.1 (Transketolase); ORC35969.1 (Transketolase); ORC35753.1 (Transketolase); pfp (Diphosphate--fructose-6-phosphate 1-phosphotransferase); ORC35130.1 (Phosphogluconate dehydrogenase (NADP(+)-dependent, decarboxylating)); ORC35198.1 (Transketolase); ORC35172.1 (Hypothetical protein); ORC34865.1 (Ribose-5-phosphate isomerase); ORC34208.1 (Fructose-1,6-bisphosphate aldolase, class II); zwf (Glucose-6-phosphate dehydrogenase); ORC34114.1 (Pyruvate kinase); ORC33893.1 (Ribulose-phosphate 3-epimerase); pgi (Glucose-6-phosphate isomerase) -> Pentose phosphate pathway
eno (Phosphopyruvate hydratase); pfkA-2 (6-phosphofructokinase); tpiA (Triose-phosphate isomerase); pgk (Phosphoglycerate kinase); ORC37337.1 (Type I glyceraldehyde-3-phosphate dehydrogenase); ORC37379.1 (Hypothetical protein); ORC37380.1 (Hypothetical protein); ORC36334.1 (Hypothetical protein); ORC35905.1 (Transketolase); ORC35964.1 (Transaldolase); ORC35753.1 (Transketolase); pfp (Diphosphate--fructose-6-phosphate 1-phosphotransferase); ORC35130.1 (Phosphogluconate dehydrogenase (NADP(+)-dependent, decarboxylating)); ORC34208.1 (Fructose-1,6-bisphosphate aldolase, class II); zwf (Glucose-6-phosphate dehydrogenase); ORC34114.1 (Pyruvate kinase); pgi (Glucose-6-phosphate isomerase) -> Glycolytic process, and Pentose-phosphate shunt
ORC29885.1 (Hypothetical protein); ORC29886.1 (Hypothetical protein); ORC29887.1 (Hypothetical protein); ORC29888.1 (Hypothetical protein); ORC29889.1 (Hypothetical protein) -> Mixed, incl. Arc-like DNA binding domain, and tRNA endonuclease-like domain superfamily
ORC37402.1 (Addiction module antidote protein, HigA family); ORC36836.1 (Hypothetical protein); ORC36837.1 (Hypothetical protein); ORC36838.1 (Hypothetical protein); ORC36839.1 (Hypothetical protein); ORC36970.1 (ATPase); ORC34654.1 (Antitoxin); ORC34655.1 (Toxin); ORC29589.1 (Putative addiction module antidote protein); ORC29590.1 (Hypothetical protein); ORC29591.1 (Hypothetical protein); ORC29592.1 (Hypothetical protein); ORC29593.1 (Hypothetical protein); ORC26781.1 (CopG family transcriptional regulator); ORC26782.1 (Hypothetical protein) -> Mixed, incl. Ribonuclease toxin, BrnT, of type II toxin-antitoxin system, and CopG antitoxin
ORC36838.1 (Hypothetical protein); ORC36839.1 (Hypothetical protein); ORC36970.1 (ATPase); ORC34654.1 (Antitoxin); ORC34655.1 (Toxin) -> CopG antitoxin, and Ribonuclease toxin, BrnT, of type II toxin-antitoxin system
